# Protein biosynthesis > translation termination

Organism: Citrus clementina
Source: MapMan bin assignment (PLAZA 5.0)

Protein biosynthesis > translation termination > ribosome recycling factor (RLI/ABCE) (1):
LOC18038598

Identifier: 17.6
Parent bin: Protein biosynthesis
Child terms with annotated genes: Protein biosynthesis > translation termination > ribosome recycling factor (RLI/ABCE) (1)
